Gluconeogenesis in Caballeronia concitans

Class: Carbohydrate biosynthesis. Proteins placed by automatic annotation (unreviewed entries).

Member: phosphoenolpyruvate carboxykinase (GTP) (EC 4.1.1.32). Genes: pckG (AWB72_00283, A0A658QQM8)
  oxaloacetate + GTP = phosphoenolpyruvate + GDP + CO2 [RHEA:10388]
Member: pyruvate, water dikinase (EC 2.7.9.2). Genes: AWB72_04802 (A0A658R3Z7)
  pyruvate + ATP + H2O = phosphoenolpyruvate + AMP + phosphate + 2 H(+) [RHEA:11364]
Member: glucose-6-phosphate isomerase (EC 5.3.1.9). Genes: pgi (AWB72_03017, A0A658QYL8)
  alpha-D-glucose 6-phosphate = beta-D-fructose 6-phosphate [RHEA:11816]
Member: triose-phosphate isomerase (EC 5.3.1.1). Genes: tpiA (AWB72_04482, A0A658R2C1)
  D-glyceraldehyde 3-phosphate = dihydroxyacetone phosphate [RHEA:18585]
